Organism: Lupinus albus
Source: MapMan bin assignment (PLAZA 5.0)

Genes assigned to this bin (1):
- Lalb_Chr20g0122951

MapMan bin: Cell cycle organisation > DNA replication > initiation > MCM8-9 auxiliary complex > component MCM9
Identifier: 13.2.2.2.2
Parent bin: Cell cycle organisation > DNA replication > initiation > MCM8-9 auxiliary complex
